A KEGG organism pathway
Organism: Sitophilus oryzae (rice weevil) (Eukaryotes > Animals > Insects > Coleoptera)
The steps and any description are KEGG's general ones. This genome's genes are matched to them by orthology.

[Reaction sequence 1]
Step 1: L-Glutamate => 4-Aminobutanoate. L-Glutamate <=> 4-Aminobutanoate + CO2 (R00261, EC 4.1.1.15). Catalysed by glutamate decarboxylase: 115889109.
Step 2: 4-Aminobutanoate <=> Succinate semialdehyde. 4-Aminobutanoate + 2-Oxoglutarate <=> Succinate semialdehyde + L-Glutamate (R01648, EC 2.6.1.19). Catalysed by 4-aminobutyrate aminotransferase / (S)-3-amino-2-methylpropionate transaminase: 115880208, 115880231.
Step 3: Succinate semialdehyde => Succinate. Succinate semialdehyde + NAD+ + H2O <=> Succinate + NADH + H+ (R00713, EC 1.2.1.24). Catalysed by succinate-semialdehyde dehydrogenase: Ssadh (115884468).

[Further reactions]
  L-Glutamate <=> Ammonia + 2-Oxoglutarate. L-Glutamate + NAD+ + H2O <=> 2-Oxoglutarate + Ammonia + NADH + H+ (R00243, EC 1.4.1.3). Catalysed by glutamate dehydrogenase (NAD(P)+): 115879770, 115879784.
  L-Glutamine + 2-Oxoglutarate => L-Glutamate. 2 L-Glutamate + NAD+ <=> L-Glutamine + 2-Oxoglutarate + NADH + H+ (R00093, EC 1.4.1.14). Catalysed by glutamate synthase (NADH): 115886449.
  L-Glutamate <=> Ammonia + 2-Oxoglutarate. L-Glutamate + NADP+ + H2O <=> 2-Oxoglutarate + Ammonia + NADPH + H+ (R00248, EC 1.4.1.3). Catalysed by glutamate dehydrogenase (NAD(P)+): 115879770, 115879784.
  L-Glutamate => L-Glutamine. ATP + L-Glutamate + Ammonia <=> ADP + Orthophosphate + L-Glutamine (R00253, EC 6.3.1.2). Catalysed by glutamine synthetase: 115883894, 115885642.
  L-Glutamine => Ammonia + L-Glutamate. L-Glutamine + H2O <=> L-Glutamate + Ammonia (R00256, EC 3.5.1.2, 6.3.5.5). Catalysed by glutaminase: 115876822; carbamoyl-phosphate synthase / aspartate carbamoyltransferase / dihydroorotase: 115883357, rudimentary (115891909).
  L-Glutamine => Carbamoyl phosphate. 2 ATP + L-Glutamine + HCO3- + H2O <=> 2 ADP + Orthophosphate + L-Glutamate + Carbamoyl phosphate (R00575, EC 6.3.5.5). Catalysed by carbamoyl-phosphate synthase / aspartate carbamoyltransferase / dihydroorotase: 115883357, rudimentary.
  2-Oxoglutaramate => 2-Oxoglutarate. 2-Oxoglutaramate + H2O <=> 2-Oxoglutarate + Ammonia (R00269, EC 3.5.1.3). Catalysed by omega-amidase: 115887174.
  L-Glutamine => D-Glucosamine 6-phosphate. L-Glutamine + D-Fructose 6-phosphate <=> L-Glutamate + D-Glucosamine 6-phosphate (R00768, EC 2.6.1.16). Catalysed by glutamine---fructose-6-phosphate transaminase (isomerizing): 115886479.
  L-Glutamine => 5-Phosphoribosylamine. 5-Phosphoribosylamine + Diphosphate + L-Glutamate <=> L-Glutamine + 5-Phospho-alpha-D-ribose 1-diphosphate + H2O (R01072, EC 2.4.2.14). Catalysed by amidophosphoribosyltransferase: 115884608, 115888793.
  (S)-1-Pyrroline-5-carboxylate <=> L-Glutamate. (S)-1-Pyrroline-5-carboxylate + NAD+ + 2 H2O <=> L-Glutamate + NADH + H+ (R00707, EC 1.2.1.88). Catalysed by 1-pyrroline-5-carboxylate dehydrogenase: P5CDh1 (115883348).
  (S)-1-Pyrroline-5-carboxylate <=> L-Glutamate. (S)-1-Pyrroline-5-carboxylate + NADP+ + 2 H2O <=> L-Glutamate + NADPH + H+ (R00708, EC 1.2.1.88). Catalysed by 1-pyrroline-5-carboxylate dehydrogenase: P5CDh1.
  L-Alanine <=> Pyruvate. L-Alanine + 2-Oxoglutarate <=> Pyruvate + L-Glutamate (R00258, EC 2.6.1.2). Catalysed by alanine transaminase: 115890067.
  L-Alanine => Pyruvate. L-Alanine + Glyoxylate <=> Pyruvate + Glycine (R00369, EC 2.6.1.44). Catalysed by alanine-glyoxylate transaminase / (R)-3-amino-2-methylpropionate-pyruvate transaminase: 115887837.
  2-Oxosuccinamate => Oxaloacetate. 2-Oxosuccinamate + H2O <=> Oxaloacetate + Ammonia (R00348, EC 3.5.1.3). Catalysed by omega-amidase: 115887174.
  L-Aspartate <=> Oxaloacetate. L-Aspartate + 2-Oxoglutarate <=> Oxaloacetate + L-Glutamate (R00355, EC 2.6.1.1). Catalysed by aspartate aminotransferase, cytoplasmic: Got1 (115876474), 115890800; aspartate aminotransferase, mitochondrial: Got2 (115884112).
  D-Aspartate => Oxaloacetate. D-Aspartate + H2O + Oxygen <=> Oxaloacetate + Ammonia + Hydrogen peroxide (R00359, EC 1.4.3.1). Catalysed by D-aspartate oxidase: Daao1 (115889700).
  L-Asparagine => L-Aspartate. L-Asparagine + H2O <=> L-Aspartate + Ammonia (R00485, EC 3.5.1.1). Catalysed by L-asparaginase / beta-aspartyl-peptidase: 115888741.
  L-Aspartate <=> L-Asparagine. ATP + L-Aspartate + L-Glutamine + H2O <=> AMP + Diphosphate + L-Asparagine + L-Glutamate (R00578, EC 6.3.5.4). Catalysed by asparagine synthase (glutamine-hydrolysing): 115878655.
  L-Aspartate => N6-(1,2-Dicarboxyethyl)-AMP. GTP + IMP + L-Aspartate <=> GDP + Orthophosphate + N6-(1,2-Dicarboxyethyl)-AMP (R01135, EC 6.3.4.4). Catalysed by adenylosuccinate synthase: 115884885.
  N6-(1,2-Dicarboxyethyl)-AMP => Fumarate. N6-(1,2-Dicarboxyethyl)-AMP <=> Fumarate + AMP (R01083, EC 4.3.2.2). Catalysed by adenylosuccinate lyase: 115879419.
  L-Aspartate => N-Carbamoyl-L-aspartate. Carbamoyl phosphate + L-Aspartate <=> Orthophosphate + N-Carbamoyl-L-aspartate (R01397, EC 2.1.3.2). Catalysed by carbamoyl-phosphate synthase / aspartate carbamoyltransferase / dihydroorotase: 115883357, rudimentary.
  L-Aspartate => N-(L-Arginino)succinate. ATP + L-Citrulline + L-Aspartate <=> AMP + Diphosphate + N-(L-Arginino)succinate (R01954, EC 6.3.4.5). Catalysed by argininosuccinate synthase: 115883854.
  N-(L-Arginino)succinate => Fumarate. N-(L-Arginino)succinate <=> Fumarate + L-Arginine (R01086, EC 4.3.2.1). Catalysed by argininosuccinate lyase: 115890517.

Name of this pathway: Alanine, aspartate and glutamate metabolism - Sitophilus oryzae (rice weevil)
KEGG pathway soy00250
Class: Metabolism > Amino acid metabolism

[Modules complete in this genome]
  GABA (gamma-Aminobutyrate) shunt (M00027)
